Cysteine and methionine metabolism - Pseudorhizobium flavum
KEGG pathway rfv00270
Organism: Pseudorhizobium flavum (Prokaryotes > Bacteria > Alphaproteobacteria > Pseudorhizobium)
Genes are placed on KEGG's reference pathway by orthology. The organism may not use every step.
Class: Metabolism > Amino acid metabolism

Cysteine and methionine are sulfur-containing amino acids. Cysteine is synthesized from serine through different pathways in different organism groups. In bacteria and plants, cysteine is converted from serine (via acetylserine) by transfer of hydrogen sulfide. In animals, methionine-derived homocysteine is used as sulfur source and its condensation product with serine (cystathionine) is converted to cysteine. Cysteine is metabolized to pyruvate in multiple routes. Methionine is an essential amino acid, which animals cannot synthesize. In bacteria and plants, methionine is synthesized from aspartate. S-Adenosylmethionine (SAM), synthesized from methionine and ATP, is a methyl group donor in many important transfer reactions including DNA methylation for regulation of gene expression. SAM may also be used to regenerate methionine in the methionine salvage pathway.

[Cysteine biosynthesis, serine => cysteine (module M00021, complete in this genome)]
1. L-Serine <=> O-Acetyl-L-serine. L-Serine + Acetyl-CoA <=> O-Acetyl-L-serine + CoA (R00586, EC 2.3.1.30). Catalysed by serine O-acetyltransferase: RFYW14_02123.
2. O-Acetyl-L-serine + Hydrogen sulfide => L-Cysteine. O-Acetyl-L-serine + Hydrogen sulfide <=> L-Cysteine + Acetate (R00897, EC 2.5.1.47). Catalysed by cysteine synthase: RFYW14_01606, RFYW14_00263.

[Methionine biosynthesis, aspartate => homoserine => methionine (module M00017, partly present)]
1. L-Aspartate => 4-Phospho-L-aspartate. ATP + L-Aspartate <=> ADP + 4-Phospho-L-aspartate (R00480, EC 2.7.2.4). Catalysed by aspartate kinase: RFYW14_03275.
2. 4-Phospho-L-aspartate => L-Aspartate 4-semialdehyde. L-Aspartate 4-semialdehyde + Orthophosphate + NADP+ <=> 4-Phospho-L-aspartate + NADPH + H+ (R02291, EC 1.2.1.11). Catalysed by aspartate-semialdehyde dehydrogenase: RFYW14_03682.
3. L-Aspartate 4-semialdehyde <=> L-Homoserine. L-Homoserine + NAD+ <=> L-Aspartate 4-semialdehyde + NADH + H+ (R01773, EC 1.1.1.3). Catalysed by homoserine dehydrogenase: RFYW14_02095. Alternatively: L-Homoserine + NADP+ <=> L-Aspartate 4-semialdehyde + NADPH + H+ (R01775, EC 1.1.1.3). Catalysed by homoserine dehydrogenase: RFYW14_02095.
4. L-Homoserine <=> O-Succinyl-L-homoserine. Succinyl-CoA + L-Homoserine <=> CoA + O-Succinyl-L-homoserine (R01777, EC 2.3.1.46). Catalysed by homoserine O-succinyltransferase/O-acetyltransferase: RFYW14_03479.
5. O-Succinyl-L-homoserine => L-Cystathionine. Reaction R03260. No gene is listed for this step.
6. From the product of step 3: L-Homoserine => O-Phospho-L-homoserine. Reaction R01771. No gene is listed for this step.
7. O-Phospho-L-homoserine => L-Cystathionine. Reaction R13363. No gene is listed for this step.
8. L-Cystathionine => L-Homocysteine. L-Cystathionine + H2O <=> L-Homocysteine + Ammonia + Pyruvate (R01286, EC 4.4.1.13). Catalysed by cysteine-S-conjugate beta-lyase: RFYW14_02127.
9. L-Homocysteine => L-Methionine. 5-Methyltetrahydrofolate + L-Homocysteine <=> Tetrahydrofolate + L-Methionine (R00946, EC 2.1.1.13). Catalysed by 5-methyltetrahydrofolate--homocysteine methyltransferase: RFYW14_02276.

[Methionine degradation (module M00035, partly present)]
1. L-Methionine => S-Adenosyl-L-methionine. Orthophosphate + Diphosphate + S-Adenosyl-L-methionine <=> ATP + L-Methionine + H2O (R00177, EC 2.5.1.6). Catalysed by S-adenosylmethionine synthetase: RFYW14_00312.
2. S-Adenosyl-L-methionine => S-Adenosyl-L-homocysteine. S-Adenosyl-L-methionine + DNA cytosine <=> S-Adenosyl-L-homocysteine + 5-Methylcytosine in DNA (R04858, EC 2.1.1.37). Catalysed by DNA (cytosine-5)-methyltransferase 1: RFYW14_00448, RFYW14_00456.
3. S-Adenosyl-L-homocysteine => L-Homocysteine. S-Adenosyl-L-homocysteine + H2O <=> Adenosine + L-Homocysteine (R00192, EC 3.13.2.1). Catalysed by adenosylhomocysteinase: ahcY (RFYW14_03743).
4. L-Serine + L-Homocysteine => L-Cystathionine. Reaction R01290. No gene is listed for this step.

[Further reactions]
* 5'-Methylthioadenosine => 5-Methylthio-D-ribose. 5'-Methylthioadenosine + H2O <=> Adenine + 5-Methylthio-D-ribose (R01401, EC 3.2.2.9). Catalysed by adenosylhomocysteine nucleosidase: RFYW14_00235.
* 5'-Methylthioadenosine => S-Methyl-5-thio-D-ribose 1-phosphate. 5'-Methylthioadenosine + Orthophosphate <=> Adenine + S-Methyl-5-thio-D-ribose 1-phosphate (R01402, EC 2.4.2.28). Catalysed by purine-nucleoside/S-methyl-5'-thioadenosine phosphorylase / adenosine deaminase: RFYW14_02359.
* S-Adenosyl-L-homocysteine => S-Ribosyl-L-homocysteine. S-Adenosyl-L-homocysteine + H2O <=> S-Ribosyl-L-homocysteine + Adenine (R00194, EC 3.2.2.9). Catalysed by adenosylhomocysteine nucleosidase: RFYW14_00235.
* Methanethiol => L-Methionine. O-Acetyl-L-homoserine + Methanethiol <=> L-Methionine + Acetate (R00651, EC 2.5.1.49). Catalysed by O-acetylhomoserine (thiol)-lyase: RFYW14_01415.
* S-Adenosyl-L-methionine => N-Acyl-L-homoserine lactone + 5'-Methylthioadenosine. Acyl-[acyl-carrier protein] + S-Adenosyl-L-methionine <=> Acyl-carrier protein + 5'-Methylthioadenosine + N-Acyl-L-homoserine lactone (R08940, EC 2.3.1.184). Catalysed by acyl homoserine lactone synthase: RFYW14_04144, RFYW14_04521.
* L-Homoserine => O-Acetyl-L-homoserine. Acetyl-CoA + L-Homoserine <=> CoA + O-Acetyl-L-homoserine (R01776, EC 2.3.1.31). Catalysed by homoserine O-succinyltransferase/O-acetyltransferase: RFYW14_03479.
* O-Acetyl-L-homoserine => L-Homocysteine. O-Acetyl-L-homoserine + Hydrogen sulfide <=> L-Homocysteine + Acetate (R01287, EC 2.5.1.49). Catalysed by O-acetylhomoserine (thiol)-lyase: RFYW14_01415.
* O-Acetyl-L-homoserine => L-Homocysteine. O-Acetyl-L-homoserine + Thiosulfate + Thioredoxin + H+ <=> L-Homocysteine + Sulfite + Thioredoxin disulfide + Acetate (R02026). Catalysed by O-acetylhomoserine (thiol)-lyase: RFYW14_01415.
* 2-Oxobutanoate <=> (S)-2-Aminobutanoate. (S)-2-Aminobutanoate + 2-Oxoglutarate <=> 2-Oxobutanoate + L-Glutamate (R10991, EC 2.6.1.42). Catalysed by branched-chain amino acid aminotransferase: RFYW14_00990.
* (S)-2-Aminobutanoate => gamma-L-Glutamyl-L-2-aminobutyrate. ATP + L-Glutamate + (S)-2-Aminobutanoate <=> ADP + Orthophosphate + gamma-L-Glutamyl-L-2-aminobutyrate (R10993, EC 6.3.2.2). Catalysed by glutamate---cysteine ligase: RFYW14_00691.
* gamma-L-Glutamyl-L-2-aminobutyrate => Ophthalmate. ATP + gamma-L-Glutamyl-L-2-aminobutyrate + Glycine <=> ADP + Orthophosphate + Ophthalmate (R10994, EC 6.3.2.3). Catalysed by glutathione synthase: RFYW14_00261.
* O-Succinyl-L-homoserine => L-Homocysteine. O-Succinyl-L-homoserine + Hydrogen sulfide <=> L-Homocysteine + Succinate (R01288, EC 2.5.1.-). Catalysed by O-succinylhomoserine sulfhydrylase: RFYW14_00363.
* L-Cysteine <=> Pyruvate. L-Cysteine + H2O <=> Hydrogen sulfide + Pyruvate + Ammonia (R00782, EC 4.4.1.13). Catalysed by cysteine-S-conjugate beta-lyase: RFYW14_02127.
* 3-Sulfino-L-alanine => 3-Sulfinylpyruvate. 3-Sulfino-L-alanine + 2-Oxoglutarate <=> 3-Sulfinylpyruvate + L-Glutamate (R02619, EC 2.6.1.1). Catalysed by aspartate aminotransferase: RFYW14_02344.
* Mercaptopyruvate => Pyruvate. Mercaptopyruvate + Thioredoxin <=> Hydrogen sulfide + Pyruvate + Thioredoxin disulfide (R03105, EC 2.8.1.2). Catalysed by thiosulfate/3-mercaptopyruvate sulfurtransferase: RFYW14_01604.
* L-Cysteine <=> Mercaptopyruvate. L-Cysteine + 2-Oxoglutarate <=> Mercaptopyruvate + Glutamate (R00896, EC 2.6.1.1). Catalysed by aspartate aminotransferase: RFYW14_02344.
* L-Cysteate <=> 3-Sulfopyruvate. L-Cysteate + 2-Oxoglutarate <=> 3-Sulfopyruvate + L-Glutamate (R02433, EC 2.6.1.1). Catalysed by aspartate aminotransferase: RFYW14_02344.
* L-Cystine => Thiocysteine. L-Cystine + H2O <=> Pyruvate + Ammonia + Thiocysteine (R02408, EC 4.4.1.13). Catalysed by cysteine-S-conjugate beta-lyase: RFYW14_02127.
* L-Serine => Dehydroalanine. L-Serine <=> Dehydroalanine + H2O (R00590, EC 4.3.1.17). Catalysed by L-serine dehydratase: RFYW14_01792.
* O-Phospho-L-serine <=> 3-Phosphonooxypyruvate. O-Phospho-L-serine + 2-Oxoglutarate <=> 3-Phosphonooxypyruvate + L-Glutamate (R04173, EC 2.6.1.52). Catalysed by phosphoserine aminotransferase: RFYW14_02697.
* 3-Phosphonooxypyruvate <=> 3-Phospho-D-glycerate. 3-Phospho-D-glycerate + NAD+ <=> 3-Phosphonooxypyruvate + NADH + H+ (R01513, EC 1.1.1.95). Catalysed by D-3-phosphoglycerate dehydrogenase / 2-oxoglutarate reductase: RFYW14_02696.
* O-Phospho-L-serine => L-Cysteine. O-Phospho-L-serine + Hydrogen sulfide <=> L-Cysteine + Orthophosphate (R07274, EC 2.5.1.47). Catalysed by cysteine synthase: RFYW14_01606, RFYW14_00263.
* (2R)-3-Sulfolactate <=> 3-Sulfopyruvate. (2R)-3-Sulfolactate + NAD+ <=> 3-Sulfopyruvate + NADH + H+ (R07136, EC 1.1.1.37). Catalysed by malate dehydrogenase: RFYW14_03385.

[Compounds on the reference map, across all species]
S-Adenosyl-L-methionine; S-Adenosyl-L-homocysteine; Pyruvate; L-Alanine; L-Aspartate; Glutathione; Sulfate; L-Serine; L-Methionine; Sulfite; L-Cysteine; 2-Oxobutanoate; L-Homocysteine; 5'-Methylthioadenosine; 3-Phospho-D-glycerate; L-Homoserine; Hydrogen sulfide; Methanethiol; L-Aspartate 4-semialdehyde; L-Cystine; L-Cysteate; 3-Sulfino-L-alanine; D-Cysteine; Mercaptopyruvate; O-Acetyl-L-serine; O-Phospho-L-serine; O-Acetyl-L-homoserine; O-Succinyl-L-homoserine; S-Adenosylmethioninamine; 4-Methylthio-2-oxobutanoic acid; 1-Aminocyclopropane-1-carboxylate; L-Homocystine; Thiocysteine; Dehydroalanine; L-Cystathionine; (S)-2-Aminobutanoate; L-Methionine S-oxide; 4-Phospho-L-aspartate; 5-Methylthio-D-ribose; N-Formylmethionine; 3-Phosphonooxypyruvate; S-Inosyl-L-homocysteine; S-Ribosyl-L-homocysteine; S-Methyl-5-thio-D-ribose 1-phosphate; S-Methyl-5-thio-D-ribulose 1-phosphate; Nicotianamine; Aminoacyl-L-methionine; S-Glutathionyl-L-cysteine; 3-Sulfinylpyruvate; 3-Sulfopyruvate; 3-Mercaptolactate; S-Sulfo-L-cysteine; Ethylene; 3-(Methylthio)propanoate; Sulfur dioxide; 1-Deoxy-D-xylulose 5-phosphate; HSO3-; (S)-3-Sulfolactate; (2R)-3-Sulfolactate; 1,2-Dihydroxy-5-(methylthio)pent-1-en-3-one; 2,3-Diketo-5-methylthiopentyl-1-phosphate; 2-Hydroxy-3-keto-5-methylthiopentenyl-1-phosphate; N-Acyl-L-homoserine lactone; 5'-S-Methyl-5'-thioinosine; gamma-L-Glutamyl-L-2-aminobutyrate; Ophthalmate; S-Methyl-1-thio-D-xylulose 5-phosphate

[Modules complete in this genome]
* Cysteine biosynthesis, serine => cysteine (M00021)

[Related pathways]
* Glycolysis / Gluconeogenesis; Alanine, aspartate and glutamate metabolism; Glycine, serine and threonine metabolism; Valine, leucine and isoleucine biosynthesis; Taurine and hypotaurine metabolism; Glutathione metabolism; Pyruvate metabolism; Propanoate metabolism; Pantothenate and CoA biosynthesis; Terpenoid backbone biosynthesis; Sulfur metabolism
